Anaplerotic Reactions in Geothrix fermentans DSM 14018
Subsystem of EMBL GEMs Geothrix fermentans DSM 14018, a genome-scale metabolic model of Geothrix fermentans DSM 14018. It holds 7 reactions and 10 genes.
The model file names no subsystems; reactions are grouped by the subsystem or pathway that their identifiers have in BiGG, VMH, KEGG or MetaCyc, so a group may be only a fragment of its pathway.

- Isocitrate → Glyoxylate + Succinate in the cytosol. Isocitrate lyase (EC 4.1.3.1), encoded by WP_026853101.1.
- Acetyl-CoA + Glyoxylate + H2O → CoA + H+ + L-Malate in the cytosol. Malate synthase (EC 2.3.3.9), encoded by WP_026852944.1.
- L-Malate + NAD+ → CO2 + NADH + Pyruvate in the cytosol. Malic enzyme (NAD) (EC 1.1.1.39), encoded by WP_052571557.1 or WP_052571647.1.
- L-Malate + NADP+ → CO2 + NADPH + Pyruvate in the cytosol. Malic enzyme (NADP) (EC 1.1.1.40), encoded by WP_026853698.1.
- H2O + Diphosphate → H+ + 2 Phosphate in the cytosol. Inorganic diphosphatase (EC 3.6.1.1), encoded by WP_026853276.1 or WP_026854060.1 or WP_084511757.1 or WP_084512556.1.
- H2O + Inorganic triphosphate → H+ + Phosphate + Diphosphate in the cytosol. Inorganic triphosphatase (EC 3.6.1.25), encoded by WP_084511757.1 or WP_084512556.1.
- CO2 + H2O + Phosphoenolpyruvate → H+ + Oxaloacetate + Phosphate in the cytosol. Phosphoenolpyruvate carboxylase (EC 4.1.1.31), encoded by WP_026854031.1.

Genes: WP_026853101.1, WP_026852944.1, WP_052571557.1, WP_052571647.1, WP_026853698.1, WP_026853276.1, WP_026854060.1, WP_084511757.1, WP_084512556.1, WP_026854031.1